Organism: Massariosphaeria phaeospora. Proteins placed by automatic annotation (unreviewed entries).

Sub-pathway: (R)-lactate from methylglyoxal
Step 1 of 2: lactoylglutathione lyase (EC 4.4.1.5). Genes: BDV95DRAFT_629385 (A0A7C8MCT0)
  (R)-S-lactoylglutathione = methylglyoxal + glutathione [RHEA:19069]
Step 2 of 2: hydroxyacylglutathione hydrolase (EC 3.1.2.6). Genes: BDV95DRAFT_660296 (A0A7C8IIN2)
  an S-(2-hydroxyacyl)glutathione + H2O = a 2-hydroxy carboxylate + glutathione + H(+) [RHEA:21864]

Pathway: methylglyoxal degradation (secondary metabolite metabolism) in Massariosphaeria phaeospora.
